Pentose and glucuronate interconversion in Micromonospora eburnea

Class: Carbohydrate metabolism. Proteins placed by automatic annotation (unreviewed entries).

Member: glucuronate isomerase (EC 5.3.1.12). Genes: uxaC (GA0070604_3032, A0A1C6UL72)
  aldehydo-D-galacturonate = keto-D-tagaturonate [RHEA:27702]
  D-glucuronate = D-fructuronate [RHEA:13049]
